Paraburkholderia_fungorum_MAG_04__testmultiplegenomes_RAST_fbamodel_SEED_model (TheMEMOLab/SalmonMicrobialGenomeAtlas_SMGA): Pentose and glucuronate interconversions
Organism: Paraburkholderia fungorum
11 reactions and 21 genes.
The model file names no subsystems; reactions are grouped by the subsystem or pathway that their identifiers have in BiGG, VMH, KEGG or MetaCyc, so a group may be only a fragment of its pathway.

1. D-arabinitol:NAD 4-oxidoreductase (rxn03883_c0), EC 1.1.1.11
   NAD + D-Lyxitol <-> NADH + H+ + D-Lyxulose  (cytosol_0)
   Genes: Paraburkholderia_fungorum_MAG_04__testmultiplegenomes.RAST.CDS.8681

2. Xylitol:NAD+ 2-oxidoreductase (D-xylulose-forming) (rxn01385_c0), EC 1.1.1.9
   NAD + Xylitol <-> NADH + H+ + D-Lyxulose  (cytosol_0)
   Genes: Paraburkholderia_fungorum_MAG_04__testmultiplegenomes.RAST.CDS.8686 or Paraburkholderia_fungorum_MAG_04__testmultiplegenomes.RAST.CDS.5348

3. ATP:D-xylulose 5-phosphotransferase (rxn01199_c0), EC 2.7.1.17
   ATP + D-Lyxulose -> ADP + H+ + D-Xylulose5-phosphate  (cytosol_0)
   Genes: Paraburkholderia_fungorum_MAG_04__testmultiplegenomes.RAST.CDS.8667 or Paraburkholderia_fungorum_MAG_04__testmultiplegenomes.RAST.CDS.8687 or Paraburkholderia_fungorum_MAG_04__testmultiplegenomes.RAST.CDS.5351 or Paraburkholderia_fungorum_MAG_04__testmultiplegenomes.RAST.CDS.8680

4. D xylose aldose ketose isomerase (rxn01044_c0), EC 5.3.1.5
   Xylose <-> D-Lyxulose  (cytosol_0)
   Genes: Paraburkholderia_fungorum_MAG_04__testmultiplegenomes.RAST.CDS.9209

5. 5-Dehydro-4-deoxy-D-glucuronate ketol-isomerase (rxn03043_c0), EC 5.3.1.17
   5-Dehydro-4-deoxy-D-glucuronate <-> 2,5-Diketo-3-deoxy-D-gluconate  (cytosol_0)
   Genes: Paraburkholderia_fungorum_MAG_04__testmultiplegenomes.RAST.CDS.682

6. 2-Dehydro-3-deoxy-D-gluconate:NAD+ 5-oxidoreductase (rxn01124_c0), EC 1.1.1.125, 1.1.1.127
   NAD + 2-keto-3-deoxygluconate <-> NADH + H+ + 2,5-Diketo-3-deoxy-D-gluconate  (cytosol_0)
   Genes: Paraburkholderia_fungorum_MAG_04__testmultiplegenomes.RAST.CDS.683

7. UTP:alpha-D-glucose-1-phosphate uridylyltransferase (rxn00213_c0), EC 2.7.7.9
   UTP + Glucose-1-phosphate -> PPi + UDP-glucose  (cytosol_0)
   Genes: Paraburkholderia_fungorum_MAG_04__testmultiplegenomes.RAST.CDS.179 or Paraburkholderia_fungorum_MAG_04__testmultiplegenomes.RAST.CDS.2556

8. UDP glucose NAD plus 6 oxidoreductase (rxn00211_c0), EC 1.1.1.22
   H2O + 2 NAD + UDP-glucose <-> 2 NADH + 3 H+ + UDPglucuronate  (cytosol_0)
   Genes: Paraburkholderia_fungorum_MAG_04__testmultiplegenomes.RAST.CDS.4919 or Paraburkholderia_fungorum_MAG_04__testmultiplegenomes.RAST.CDS.2580

9. D-Altronate:NAD+ 3-oxidoreductase (rxn01857_c0), EC 1.1.1.58
   NAD + D-Altronate <-> NADH + H+ + D-Tagaturonate  (cytosol_0)
   Genes: Paraburkholderia_fungorum_MAG_04__testmultiplegenomes.RAST.CDS.3367 or Paraburkholderia_fungorum_MAG_04__testmultiplegenomes.RAST.CDS.3367

10. 2,5-dioxopentanoate:NADP+ 5-oxidoreductase (rxn00196_c0), EC 1.2.1.26, 1.2.1.3
   H2O + NADP + 2,5-Dioxopentanoate -> NADPH + 2-Oxoglutarate + 2 H+  (cytosol_0)
   Genes: (Paraburkholderia_fungorum_MAG_04__testmultiplegenomes.RAST.CDS.679 or Paraburkholderia_fungorum_MAG_04__testmultiplegenomes.RAST.CDS.1857) or (Paraburkholderia_fungorum_MAG_04__testmultiplegenomes.RAST.CDS.7659 or Paraburkholderia_fungorum_MAG_04__testmultiplegenomes.RAST.CDS.7148)

11. D altronate hydro lyase 2 dehydro 3 deoxy D gluconate forming (rxn01122_c0), EC 4.2.1.7
   D-Altronate -> H2O + 2-keto-3-deoxygluconate  (cytosol_0)
   Genes: Paraburkholderia_fungorum_MAG_04__testmultiplegenomes.RAST.CDS.752 or Paraburkholderia_fungorum_MAG_04__testmultiplegenomes.RAST.CDS.977